Tricarboxylic acid cycle in Cyprinodon variegatus

Class: Carbohydrate metabolism. Proteins placed by automatic annotation (unreviewed entries).

Sub-pathway: isocitrate from oxaloacetate
Step 1 of 2: citrate synthase (unknown stereospecificity) (EC 2.3.3.16); citrate (Si)-synthase (EC 2.3.3.1). Genes: ENSCVAG00000009709.1 (A0A3Q2GG68)
  oxaloacetate + acetyl-CoA + H2O = citrate + CoA + H(+) [RHEA:16845]
Step 2 of 2: aconitate hydratase (EC 4.2.1.3). Genes: ENSCVAG00000010923.1 (A0A3Q2CT81)
  citrate = D-threo-isocitrate [RHEA:10336]

Sub-pathway: succinate from succinyl-CoA (ligase route)
Step 1 of 1: succinate--CoA ligase (ADP-forming) (EC 6.2.1.5). Genes: SUCLA2 (A0A3Q2DKI6)
  succinate + ATP + CoA = succinyl-CoA + ADP + phosphate [RHEA:17661]
Step 1 of 1: succinate--CoA ligase (ADP-forming) (EC 6.2.1.5); succinate--CoA ligase (GDP-forming) (EC 6.2.1.4). Genes: SUCLG1 (A0A3Q2CYA6)
  succinate + ATP + CoA = succinyl-CoA + ADP + phosphate [RHEA:17661]
  GTP + succinate + CoA = succinyl-CoA + GDP + phosphate [RHEA:22120]
Step 1 of 1: succinate--CoA ligase (GDP-forming) (EC 6.2.1.4). Genes: SUCLG2 (A0A3Q2C7K3)
  GTP + succinate + CoA = succinyl-CoA + GDP + phosphate [RHEA:22120]

Sub-pathway: fumarate from succinate (eukaryal route)
Step 1 of 1: succinate dehydrogenase (EC 1.3.5.1). Genes: ENSCVAG00000022751.1 (A0A3Q2DIZ9), ENSCVAG00000001962.1 (A0A3Q2DLM1)
  a quinone + succinate = fumarate + a quinol [RHEA:40523]
  (R)-malate + a quinone = enol-oxaloacetate + a quinol [RHEA:79827]
  (S)-malate + a quinone = enol-oxaloacetate + a quinol [RHEA:79831]
Step 1 of 1: succinate dehydrogenase (EC 1.3.5.1). Genes: ENSCVAG00000003793.1 (A0A3Q2DQ87)
  a quinone + succinate = fumarate + a quinol [RHEA:40523]
  (S)-malate + a quinone = enol-oxaloacetate + a quinol [RHEA:79831]
  (R)-malate + a quinone = enol-oxaloacetate + a quinol [RHEA:79827]
  a ubiquinone + succinate = a ubiquinol + fumarate [RHEA:13713]
